# Oxidative phosphorylation - Bacillus paralicheniformis
KEGG pathway blh00190
Organism: Bacillus paralicheniformis (Prokaryotes > Bacteria > Bacilli > Bacillus)
Projected from a reference pathway through KEGG orthologs, so not all of it need apply to this organism.
Class: Metabolism > Energy metabolism

## Reactions
- Succinate + Quinone => Fumarate + Hydroquinone. Quinone + Succinate <=> Hydroquinone + Fumarate (R02164, EC 1.3.5.1). Catalysed by succinate dehydrogenase flavoprotein subunit: sdhA (BaLi_c30750); succinate dehydrogenase iron-sulfur subunit: sdhB (BaLi_c30740); succinate dehydrogenase cytochrome b subunit: sdhC (BaLi_c30760).

## Other genes on the map
- ndh (BaLi_c22040): NADH dehydrogenase Ndh [K03885; EC 1.6.5.9]
- yumB (BaLi_c34600): putative oxidoreductase YumB [K03885; EC 1.6.5.9]
- qcrA (BaLi_c24800): menaquinol-cytochrome c reductase iron-sulfur subunit QcrA [K03886; EC 7.1.1.8]
- qcrB (BaLi_c24790): menaquinol-cytochrome c reductase cytochrome beta subunit QcrB [K03887; EC 7.1.1.8]
- qcrC (BaLi_c24780): menaquinol-cytochrome c reductase cytochrome beta/gamma subunit QcrC [K03888; EC 7.1.1.8]
- BaLi_c08540: putative protoheme IX farnesyltransferase 2 [K02257; EC 2.5.1.141]
- ctaB (BaLi_c17400): protoheme IX farnesyltransferase CtaB [K02257; EC 2.5.1.141]
- ctaF (BaLi_c17440): cytochrome c oxidase subunit 4 [K02277; EC 7.1.1.9]
- ctaE (BaLi_c17430): cytochrome c oxidase subunit 3 [K02276; EC 7.1.1.9]
- ctaD (BaLi_c17420): cytochrome c oxidase subunit 1 [K02274; EC 7.1.1.9]
- ctaC (BaLi_c17410): cytochrome c oxidase subunit 2 [K02275; EC 7.1.1.9]
- ctaA (BaLi_c17390): heme-A synthase CtaA [K02259; EC 1.17.99.9]
- qoxD (BaLi_c40510): cytochrome aa3 quinol oxidase subunit QoxD [K02829; EC 7.1.1.5]
- qoxC (BaLi_c40520): cytochrome aa3 quinol oxidase subunit QoxC [K02828; EC 7.1.1.5]
- qoxB (BaLi_c40530): cytochrome aa3 quinol oxidase subunit QoxB [K02827; EC 7.1.1.5]
- qoxA (BaLi_c40540): cytochrome aa3 quinol oxidase subunit QoxA [K02826; EC 7.1.1.5]
- ythA (BaLi_c32880): cytochrome d ubiquinol oxidase subunit 1 [K00425; EC 7.1.1.7]
- cydA (BaLi_c41310): cytochrome bd ubiquinol oxidase subunit 1 [K00425; EC 7.1.1.7]
- ythB (BaLi_c32890): cytochrome d ubiquinol oxidase subunit 2 [K00426; EC 7.1.1.7]
- cydB (BaLi_c41300): cytochrome bd ubiquinol oxidase subunit 2 [K00426; EC 7.1.1.7]
- atpA (BaLi_c39430): TP synthase alpha subunit [K02111; EC 7.1.2.2, 7.2.2.1]
- atpD (BaLi_c39410): ATP synthase beta subunit [K02112; EC 7.1.2.2, 7.2.2.1]
- atpG (BaLi_c39420): ATP synthase gamma subunit [K02115]
- atpH (BaLi_c39440): ATP synthase delta subunit [K02113]
- atpC (BaLi_c39400): ATP synthase epsilon subunit [K02114]
- atpB (BaLi_c39470): ATP synthase subunit [K02108]
- atpF (BaLi_c39450): ATP synthase subunit [K02109]
- atpE (BaLi_c39460): ATP synthase subunit [K02110]

## Modules complete in this genome
- Cytochrome bc1 complex respiratory unit (M00151)
- Cytochrome c oxidase, prokaryotes (M00155)
- Cytochrome aa3-600 menaquinol oxidase (M00416)
- F-type ATPase, prokaryotes and chloroplasts (M00157)
